MapMan bin: Nucleotide metabolism > purines > salvage pathway > adenine phosphoribosyltransferase
Species: Allium sativum
Database: MapMan bin assignment (PLAZA 5.0)
Identifier: 6.1.3.1
Parent bin: Nucleotide metabolism > purines > salvage pathway

Genes assigned to this bin (5):
- Asa2G01237
- Asa7G02871
- Asa6G04652
- Asa1G04448
- Asa5G04092
